XMP biosynthesis via salvage pathway in Paracoccus halophilus

Class: Purine metabolism. Proteins placed by automatic annotation (unreviewed entries).

Sub-pathway: XMP from xanthine
Step 1 of 1: xanthine phosphoribosyltransferase (EC 2.4.2.22); hypoxanthine phosphoribosyltransferase (EC 2.4.2.8). Genes: gpt (IT41_07740, A0A099F3W7)
  XMP + diphosphate = xanthine + 5-phospho-alpha-D-ribose 1-diphosphate [RHEA:10800]
  GMP + diphosphate = guanine + 5-phospho-alpha-D-ribose 1-diphosphate [RHEA:25424]
  IMP + diphosphate = hypoxanthine + 5-phospho-alpha-D-ribose 1-diphosphate [RHEA:17973]
